Pag.A18G000383.1.v3.1
Organism: Populus alba x Populus glandulosa

Ligands in cell-cell communication lists:
- Pag.A18G000285.1.v3.1: listed by PlantPhoneDB; from orthologs